Protein homeostasis > protein quality control > ER Quality Control (ERQC) machinery > BiP chaperone system > co-chaperone (ERdj7)
Actinidia chinensis, MapMan bin assignment (PLAZA 5.0)

Identifier: 19.1.1.2.4
Parent bin: Protein homeostasis > protein quality control > ER Quality Control (ERQC) machinery > BiP chaperone system

Genes assigned to this bin (1):
- Actinidia11837
